7-cyano-7-deazaguanine biosynthesis in Humisphaera borealis

Class: Purine metabolism. Proteins placed by automatic annotation (unreviewed entries).

Member: 6-carboxytetrahydropterin synthase (EC 4.1.2.50). Genes: IPV69_14485 (A0A7M2WPV4), IPV69_22800 (A0A7M2WUY7), queD (IPV69_26365, A0A7M2WXZ1)
  7,8-dihydroneopterin 3'-triphosphate + H2O = 6-carboxy-5,6,7,8-tetrahydropterin + triphosphate + acetaldehyde + 2 H(+) [RHEA:27966]
Member: 7-carboxy-7-deazaguanine synthase (EC 4.3.99.3). Genes: queE (IPV69_07040, A0A7M2X086)
  6-carboxy-5,6,7,8-tetrahydropterin + H(+) = 7-carboxy-7-carbaguanine + NH4(+) [RHEA:27974]
Member: 7-cyano-7-deazaguanine synthase (EC 6.3.4.20). Genes: queC (IPV69_17825, A0A7M2WRG9)
  7-carboxy-7-carbaguanine + NH4(+) + 2 ATP = 7-cyano-7-carbaguanine + 2 AMP + 2 diphosphate + 2 H(+) [RHEA:27982]
